EMBL GEMs Peptoniphilus asaccharolyticus DSM 20463: NAD Metabolism
Organism: Peptoniphilus asaccharolyticus DSM 20463
5 reactions and 4 genes.
The model file names no subsystems; reactions are grouped by the subsystem or pathway that their identifiers have in BiGG, VMH, KEGG or MetaCyc, so a group may be only a fragment of its pathway.

1. Nicotinate-mononucleotide adenylyltransferase (NADS2), EC 6.3.5.1
   ATP + Deamino-NAD+ + L-Glutamine + H2O => AMP + L-Glutamate + H+ + NAD+ + Diphosphate  (cytosol)
   Genes: WP_084231246.1

2. Nicotinamide ribonucleotide phosphohydrolase (NMNHYD), EC 3.1.3.5
   H2O + NMN => Phosphate + N Ribosylnicotinamide C11H15N2O5  (cytosol)
   Genes: WP_084231338.1

3. Purine nucleoside phosphorylase (PNP), EC 2.4.2.1
   Phosphate + N Ribosylnicotinamide C11H15N2O5 <=> H+ + Nicotinamide + Alpha-D-Ribose 1-phosphate  (cytosol)
   Genes: WP_084229927.1 or WP_084230147.1

4. Nucleotide phosphatase (NP1), EC 2.4.2.1
   H+ + Nicotinate + Alpha-D-Ribose 1-phosphate => Phosphate + Nicotinate D-ribonucleoside  (cytosol)
   Genes: WP_084229927.1

5. Nicotinate D-ribonucleotide synthase (ATP) (NICRNS), EC 2.7.1.173
   ATP + Nicotinate D-ribonucleoside => ADP + H+ + Nicotinate D-ribonucleotide  (cytosol)
   Genes: WP_084231338.1

Genes: WP_084231246.1, WP_084231338.1, WP_084229927.1, WP_084230147.1